A KEGG organism pathway
Organism: Barrientosiimonas endolithica (Prokaryotes > Bacteria > Actinomycetota > Barrientosiimonas)
Derived from the reference map by orthology, which does not show that the pathway is active here.

[Reactions]
  Acetyl-CoA => Malonyl-CoA. ATP + Acetyl-CoA + HCO3- <=> ADP + Orthophosphate + Malonyl-CoA (R00742, EC 6.4.1.2). Catalysed by acetyl-CoA/propionyl-CoA/long-chain acyl-CoA carboxylase, biotin carboxylase, biotin carboxyl carrier protein: GCM100_26160.
  Malonyl-CoA + Acyl-carrier protein => Malonyl-[acyl-carrier protein]. Malonyl-CoA + Acyl-carrier protein <=> CoA + Malonyl-[acyl-carrier protein] (R01626, EC 2.3.1.39). Catalysed by [acyl-carrier-protein] S-malonyltransferase: GCM100_20750.
  Long-chain trans-2-enoyl-[acyl-carrier protein] => Long-chain acyl-[acyl-carrier protein]. Long-chain acyl-[acyl-carrier protein] + NAD+ <=> Long-chain trans-2-enoyl-[acyl-carrier protein] + NADH + H+ (R13261, EC 1.3.1.118). Catalysed by meromycolic acid enoyl-[acyl-carrier protein] reductase: GCM100_17870.
  Very-long-chain trans-2-enoyl-[acyl-carrier protein] => Very-long-chain acyl-[acyl-carrier protein]. Very-long-chain acyl-[acyl-carrier protein] + NAD+ <=> Very-long-chain trans-2-enoyl-[acyl-carrier protein] + NADH + H+ (R13265, EC 1.3.1.118). Catalysed by meromycolic acid enoyl-[acyl-carrier protein] reductase: GCM100_17870.
  Ultra-long-chain mono-unsaturated trans-2-enoyl-[acyl-carrier protein] => Ultra-long-chain mono-unsaturated acyl-[acyl-carrier protein]. Ultra-long-chain mono-unsaturated acyl-[acyl-carrier protein] + NAD+ <=> Ultra-long-chain mono-unsaturated trans-2-enoyl-[acyl-carrier protein] + NADH + H+ (R13269, EC 1.3.1.118). Catalysed by meromycolic acid enoyl-[acyl-carrier protein] reductase: GCM100_17870.
  Ultra-long-chain di-unsaturated trans-2-enoyl-[acyl-carrier protein] => Ultra-long-chain di-unsaturated acyl-[acyl-carrier protein]. Ultra-long-chain di-unsaturated acyl-[acyl-carrier protein] + NAD+ <=> Ultra-long-chain di-unsaturated trans-2-enoyl-[acyl-carrier protein] + NADH + H+ (R13273, EC 1.3.1.118). Catalysed by meromycolic acid enoyl-[acyl-carrier protein] reductase: GCM100_17870.
  Very-long-chain acyl-CoA => Very-long-chain alpha-carboxyacyl-CoA. ATP + Very-long-chain acyl-CoA + HCO3- <=> ADP + Orthophosphate + Very-long-chain alpha-carboxyacyl-CoA (R13256, EC 6.4.1.-). Catalysed by acetyl-CoA/propionyl-CoA/long-chain acyl-CoA carboxylase, biotin carboxylase, biotin carboxyl carrier protein: GCM100_26160.
  Apo-[acyl-carrier protein] => Acyl-carrier protein. CoA + Apo-[acyl-carrier protein] <=> Adenosine 3',5'-bisphosphate + Acyl-carrier protein (R01625, EC 2.7.8.7). Catalysed by holo-[acyl-carrier protein] synthase: acpS (GCM100_28270).

[Other genes on the map]
  acpP (GCM100_20770): acyl carrier protein [K02078]
  GCM100_25540: hypothetical protein [K02078]

The pathway described above: Mycolic acid biosynthesis - Barrientosiimonas endolithica
KEGG pathway bei00074
Class: Metabolism > Lipid metabolism
